MapMan bin: Protein homeostasis > ubiquitin-proteasome system > 26S proteasome > regulation
Species: Marchantia polymorpha
Database: MapMan bin assignment (PLAZA 5.0)
Identifier: 19.2.5.3
Parent bin: Protein homeostasis > ubiquitin-proteasome system > 26S proteasome
Child terms with annotated genes: Protein homeostasis > ubiquitin-proteasome system > 26S proteasome > regulation > regulatory protein (PTRE1) (1)

Protein homeostasis > ubiquitin-proteasome system > 26S proteasome > regulation > regulatory protein (PTRE1) (1):
- Mapoly0013s0005
